One subsystem of EMBL GEMs Acidithiobacillus ferrivorans SS3, a genome-scale metabolic model of Acidithiobacillus ferrivorans SS3: 19 reactions and 22 genes.
The model file names no subsystems; reactions are grouped by the subsystem or pathway that their identifiers have in BiGG, VMH, KEGG or MetaCyc, so a group may be only a fragment of its pathway.

reaction | equation | compartment | EC | gene rule | PMID
3-deoxy-D-arabino-heptulosonate 7-phosphate synthetase | D-Erythrose 4-phosphate + H2O + Phosphoenolpyruvate => 2-Dehydro-3-deoxy-D-arabino-heptonate 7-phosphate + Phosphate | cytosol | 2.5.1.54 | WP_014028798.1 | -
3-dehydroquinate synthase | 2-Dehydro-3-deoxy-D-arabino-heptonate 7-phosphate => 3-Dehydroquinate + Phosphate | cytosol | 4.2.3.4 | WP_014029530.1 | -
3-dehydroquinate dehydratase, irreversible | 3-Dehydroquinate => 3-Dehydroshikimate + H2O | cytosol | 4.2.1.10 | WP_014030146.1 | -
Shikimate dehydrogenase | 3-Dehydroshikimate + H+ + NADPH <=> NADP+ + Shikimate | cytosol | 1.1.1.282 | WP_014030179.1 | -
Shikimate kinase | ATP + Shikimate => ADP + H+ + Shikimate 5-phosphate | cytosol | 2.7.1.71 | WP_014029529.1 | -
3-phosphoshikimate 1-carboxyvinyltransferase | Phosphoenolpyruvate + Shikimate 5-phosphate <=> 5-O-(1-Carboxyvinyl)-3-phosphoshikimate + Phosphate | cytosol | 2.5.1.19 | WP_014028800.1 | -
Chorismate synthase | 5-O-(1-Carboxyvinyl)-3-phosphoshikimate => Chorismate + Phosphate | cytosol | 4.2.3.5 | WP_014029091.1 | -
Anthranilate synthase | Chorismate + L-Glutamine => Anthranilate + L-Glutamate + H+ + Pyruvate | cytosol | 4.1.3.27 | WP_014029792.1 or (WP_014027685.1 and WP_014027688.1) | -
Anthranilate phosphoribosyltransferase | Anthranilate + 5-Phospho-alpha-D-ribose 1-diphosphate => Diphosphate + N-(5-Phospho-D-ribosyl)anthranilate | cytosol | 2.4.2.18 | WP_014027684.1 | -
Phosphoribosylanthranilate isomerase (irreversible) | N-(5-Phospho-D-ribosyl)anthranilate => 1-(2-Carboxyphenylamino)-1-deoxy-D-ribulose 5-phosphate | cytosol | 5.3.1.24 | WP_014029564.1 | -
Indole-3-glycerol-phosphate synthase | 1-(2-Carboxyphenylamino)-1-deoxy-D-ribulose 5-phosphate + H+ => C'-(3-Indolyl)-glycerol 3-phosphate + CO2 + H2O | cytosol | 4.1.1.48 | WP_014027683.1 | -
Tryptophan synthase (indoleglycerol phosphate) | C'-(3-Indolyl)-glycerol 3-phosphate + L-Serine => Glyceraldehyde 3-phosphate + H2O + L-Tryptophan | cytosol | 4.2.1.20 | WP_014029562.1 and WP_014029563.1 | -
Tryptophan synthase (indoleglycerol phosphate) | C'-(3-Indolyl)-glycerol 3-phosphate => Glyceraldehyde 3-phosphate + Indole | cytosol | 4.2.1.20 | WP_014029562.1 | -
Tryptophan synthase (indole) | Indole + L-Serine => H2O + L-Tryptophan | cytosol | 4.2.1.20 | WP_014028878.1 or WP_014029563.1 | -
Phenylalanine transaminase | 2-Oxoglutarate + L-Phenylalanine <=> L-Glutamate + Phenylpyruvate | cytosol | 2.6.1.9 | WP_014028797.1 or WP_014029639.1 or WP_014030238.1 or WP_041650671.1 | -
Tyrosine transaminase | 2-Oxoglutarate + L-Tyrosine <=> 3-(4-Hydroxyphenyl)pyruvate + L-Glutamate | cytosol | 2.6.1.1, 2.6.1.5, 2.6.1.57 | WP_014028797.1 or WP_014030238.1 or WP_041650671.1 | -
Chorismate mutase | Chorismate => Prephenate | cytosol | 5.4.99.5 | WP_014028796.1 or WP_014028798.1 | -
Prephenate dehydrogenase | NAD+ + Prephenate => 3-(4-Hydroxyphenyl)pyruvate + CO2 + NADH | cytosol | 1.3.1.12 | WP_014028799.1 or WP_014028800.1 | -
Prephenate dehydratase | H+ + Prephenate => CO2 + H2O + Phenylpyruvate | cytosol | 4.2.1.91 | WP_014028796.1 | -

Genes: WP_014027684.1, WP_014029792.1, WP_014027685.1, WP_014027688.1, WP_014028796.1, WP_014028798.1, WP_014029091.1, WP_014029530.1, WP_014030146.1, WP_014027683.1, WP_014028797.1, WP_014029639.1, WP_014030238.1, WP_041650671.1, WP_014028799.1, WP_014028800.1, WP_014029564.1, WP_014030179.1, WP_014029529.1, WP_014029562.1, WP_014029563.1, WP_014028878.1

Subsystem: Tyrosine, Tryptophan, and Phenylalanine Metabolism